N-acetylneuraminate degradation in Defluviitalea raffinosedens

Class: Amino-sugar metabolism. Proteins placed by automatic annotation (unreviewed entries).

Sub-pathway: D-fructose 6-phosphate from N-acetylneuraminate
Step 3 of 5: N-acylglucosamine-6-phosphate 2-epimerase (EC 5.1.3.9). Genes: nanE (GND95_11760, A0A7C8LGU1)
  an N-acyl-D-glucosamine 6-phosphate = an N-acyl-D-mannosamine 6-phosphate [RHEA:23932]
Step 5 of 5: glucosamine-6-phosphate deaminase (EC 3.5.99.6). Genes: nagB (GND95_11030, A0A7C8LP54)
  alpha-D-glucosamine 6-phosphate + H2O = beta-D-fructose 6-phosphate + NH4(+) [RHEA:12172]
